# Polyketide sugar unit biosynthesis - Sphingomonas sp. KC8
KEGG pathway spkc00523
Organism: Sphingomonas sp. KC8 (Prokaryotes > Bacteria > Alphaproteobacteria > Sphingomonas)
Derived from the reference map by orthology, which does not show that the pathway is active here.
Class: Metabolism > Metabolism of terpenoids and polyketides

dTDP-L-Rha biosynthesis, Glc-1P => dTDP-L-Rha (module M00793, complete in this genome)
1. D-Glucose 1-phosphate => dTDP-glucose. dTTP + D-Glucose 1-phosphate <=> Diphosphate + dTDP-glucose (R02328, EC 2.7.7.24). Catalysed by glucose-1-phosphate thymidylyltransferase: KC8_08475, KC8_14020.
2. dTDP-glucose => dTDP-4-oxo-6-deoxy-D-glucose. dTDP-glucose <=> dTDP-4-oxo-6-deoxy-D-glucose + H2O (R06513, EC 4.2.1.46). Catalysed by dTDP-glucose 4,6-dehydratase: KC8_14010.
3. dTDP-4-oxo-6-deoxy-D-glucose <=> dTDP-4-dehydro-beta-L-rhamnose (R06514, EC 5.1.3.13). Catalysed by dTDP-4-dehydrorhamnose 3,5-epimerase: KC8_14005.
4. dTDP-4-dehydro-beta-L-rhamnose => dTDP-L-rhamnose. dTDP-L-rhamnose + NADP+ <=> dTDP-4-dehydro-beta-L-rhamnose + NADPH + H+ (R02777, EC 1.1.1.133). Catalysed by dTDP-4-dehydrorhamnose reductase: KC8_14015.

Modules complete in this genome
* dTDP-L-Rha biosynthesis, Glc-1P => dTDP-L-Rha (M00793)
